Organism: Citrobacter rodentium ICC168. Proteins placed by automatic annotation (unreviewed entries).

Sub-pathway: GDP-L-fucose from GDP-alpha-D-mannose
Step 2 of 2: GDP-L-fucose synthase (EC 1.1.1.271). Genes: fcl (ROD_21881, D2TQK5)
  GDP-beta-L-fucose + NADP(+) = GDP-4-dehydro-alpha-D-rhamnose + NADPH + H(+) [RHEA:18885]

Pathway: GDP-L-fucose biosynthesis via de novo pathway (nucleotide-sugar biosynthesis) in Citrobacter rodentium ICC168.
